Organism: Aquilegia oxysepala
Source: MapMan bin assignment (PLAZA 5.0)

Genes assigned to this bin (2):
- Aqoxy1G01341
- Aqoxy1G03668

MapMan bin: Solute transport > primary active transport > ABC superfamily > ABC1 family > subfamily ABCD transporter
Identifier: 24.1.3.1.3
Parent bin: Solute transport > primary active transport > ABC superfamily > ABC1 family
